A KEGG organism pathway
Organism: Thermochromatium tepidum (Prokaryotes > Bacteria > other Gammaproteobacteria > Thermochromatium)
Projected from a reference pathway through KEGG orthologs, so not all of it need apply to this organism.

[Reactions]
* Acetyl-CoA => Acetoacetyl-CoA. 2 Acetyl-CoA <=> CoA + Acetoacetyl-CoA (R00238, EC 2.3.1.9). Catalysed by acetyl-CoA C-acetyltransferase: E6P07_09800.
* Acetoacetyl-CoA => (R)-3-Hydroxybutanoyl-CoA. (R)-3-Hydroxybutanoyl-CoA + NADP+ <=> Acetoacetyl-CoA + NADPH + H+ (R01977, EC 1.1.1.36). Catalysed by acetoacetyl-CoA reductase: phbB (E6P07_09785).
* D-Ribulose 1,5-bisphosphate => 2-Phosphoglycolate + 3-Phospho-D-glycerate. D-Ribulose 1,5-bisphosphate + Oxygen <=> 3-Phospho-D-glycerate + 2-Phosphoglycolate (R03140, EC 4.1.1.39). Catalysed by ribulose-bisphosphate carboxylase large chain: E6P07_11605, E6P07_01830, E6P07_03275; ribulose-bisphosphate carboxylase small chain: E6P07_11600, E6P07_02105, E6P07_03280.
* 2-Phosphoglycolate => Glycolate. 2-Phosphoglycolate + H2O <=> Glycolate + Orthophosphate (R01334, EC 3.1.3.18). Catalysed by phosphoglycolate phosphatase: E6P07_13035, E6P07_04965.
* Glycolate + Oxygen <=> Glyoxylate + Hydrogen peroxide (R00475, EC 1.1.3.15). Catalysed by glycolate dehydrogenase iron-sulfur subunit: E6P07_02785.
* Glycine => L-Serine. 5,10-Methylenetetrahydrofolate + Glycine + H2O <=> Tetrahydrofolate + L-Serine (R00945, EC 2.1.2.1). Catalysed by glycine hydroxymethyltransferase: E6P07_01625.
* Glycine => Ammonia. Glycine + Tetrahydrofolate + NAD+ <=> 5,10-Methylenetetrahydrofolate + Ammonia + CO2 + NADH + H+ (R01221, EC 1.4.1.27). Catalysed by glycine cleavage system P protein (glycine dehydrogenase) subunit 1: E6P07_02965; glycine cleavage system P protein (glycine dehydrogenase) subunit 2: E6P07_02960; dihydrolipoyl dehydrogenase: lpdA (E6P07_02155); glycine cleavage system T protein (aminomethyltransferase): gcvT (E6P07_02975); glycine cleavage system H protein: gcvH (E6P07_02970).
* Acetyl-CoA + Oxaloacetate <=> Citrate. Citrate + CoA <=> Acetyl-CoA + H2O + Oxaloacetate (R00351, EC 2.3.3.1, 2.3.3.5). Catalysed by citrate synthase: E6P07_12105, E6P07_03640; 2-methylcitrate synthase: prpC (E6P07_13480).
* Citrate <=> cis-Aconitate. Citrate <=> cis-Aconitate + H2O (R01325, EC 4.2.1.3). Catalysed by aconitate hydratase: acnA (E6P07_06720).
* cis-Aconitate <=> Isocitrate. Isocitrate <=> cis-Aconitate + H2O (R01900, EC 4.2.1.3). Catalysed by aconitate hydratase: acnA.
* Glycolate => Glyoxylate. Glycolate + Acceptor <=> Glyoxylate + Reduced acceptor (R00476, EC 1.1.99.14). Catalysed by glycolate dehydrogenase iron-sulfur subunit: E6P07_02785.
* L-Glutamate => L-Glutamine. ATP + L-Glutamate + Ammonia <=> ADP + Orthophosphate + L-Glutamine (R00253, EC 6.3.1.2). Catalysed by glutamine synthetase: E6P07_10055.
* L-Glutamine + 2-Oxoglutarate => L-Glutamate. 2 L-Glutamate + 2 Oxidized ferredoxin <=> L-Glutamine + 2-Oxoglutarate + 2 Reduced ferredoxin + 2 H+ (R00021, EC 1.4.7.1). Catalysed by glutamate synthase (ferredoxin): gltB (E6P07_02885).
* D-Glycerate => 2-Phospho-D-glycerate. D-Glycerate + ATP <=> 2-Phospho-D-glycerate + ADP (R08572, EC 2.7.1.165). Catalysed by glycerate 2-kinase: E6P07_08835.
* Acetate => Acetyl-CoA. ATP + Acetate + CoA <=> AMP + Diphosphate + Acetyl-CoA (R00235, EC 6.2.1.1). Catalysed by acetyl-CoA synthetase: acs (E6P07_02740).

[Compounds on the reference map, across all species]
Oxygen; CO2; Ammonia; Pyruvate; Acetyl-CoA; L-Glutamate; 2-Oxoglutarate; Hydrogen peroxide; Acetate; Oxaloacetate; Glycine; Succinate; Glyoxylate; Formate; L-Glutamine; L-Serine; Succinyl-CoA; Propanoyl-CoA; Glycerone phosphate; Butanoyl-CoA; (S)-Malate; Citrate; Glycolate; Hydroxypyruvate; 3-Phospho-D-glycerate; Oxalate; D-Glycerate; Glycolaldehyde; Isocitrate; Oxalyl-CoA; Acetoacetyl-CoA; cis-Aconitate; meso-Tartaric acid; 2-Phospho-D-glycerate; (S)-Methylmalonyl-CoA; Formyl-CoA; Crotonoyl-CoA; Pentanoyl-CoA; (R,R)-Tartaric acid; Dihydroxyfumarate; 2-Phosphoglycolate; 4-Hydroxy-2-oxoglutarate; 2-Hydroxy-3-oxopropanoate; D-Ribulose 1,5-bisphosphate; (R)-Methylmalonyl-CoA; Ethylene glycol; Mesaconate; 3-Ethylmalate; 3-Oxalomalate; 3-Propylmalate; Formyl phosphate; 2-Hydroxy-3-oxoadipate; 2-Hydroxy-3-oxosuccinate; trans-2,3-Epoxysuccinate; (R)-3-Hydroxybutanoyl-CoA; L-threo-3-Methylaspartate; L-Malyl-CoA; L-erythro-3-Methylmalyl-CoA; 2-Methylfumaryl-CoA; N-Formylderivatives; (2S)-Ethylmalonyl-CoA; (2S)-Methylsuccinyl-CoA; (2R)-Ethylmalonyl-CoA; D-Ribulose 1-phosphate

The pathway described above: Glyoxylate and dicarboxylate metabolism - Thermochromatium tepidum
KEGG pathway ttp00630
Class: Metabolism > Carbohydrate metabolism

[Modules complete in this genome]
* Glycine cleavage system (M00621)

[Related pathways]
* Glycolysis / Gluconeogenesis; Citrate cycle (TCA cycle); Pentose phosphate pathway; Ascorbate and aldarate metabolism; Fatty acid degradation; Purine metabolism; Alanine, aspartate and glutamate metabolism; Glycine, serine and threonine metabolism; Pyruvate metabolism; Carbon fixation in photosynthetic organisms; Vitamin B6 metabolism; Nitrogen metabolism
